# Protein translocation > nucleus > nucleocytoplasmic transport > nuclear pore complex (NPC) > central subcomplex > nucleoporin (NUP58)

Organism: Chara braunii
Source: MapMan bin assignment (PLAZA 5.0)

Genes assigned to this bin (2):
- CBR_g66690
- CBR_g66696

Identifier: 23.5.1.1.6.3
Parent bin: Protein translocation > nucleus > nucleocytoplasmic transport > nuclear pore complex (NPC) > central subcomplex
